Valine, leucine and isoleucine biosynthesis in Cryptococcus neoformans
Subsystem of Cryptococcus neoformans var. grubii H99 (sysyboom/iCNG99), a genome-scale metabolic model of Cryptococcus neoformans. It holds 20 reactions and 12 genes.

1. L-threonine ammonia-lyase (2-oxobutanoate-forming) (R00996_c), EC 4.3.1.19
   L-Threonine -> Ammonia + 2-Oxobutanoate  (cytoplasm)
   Genes: CNAG_07529 or CNAG_06913 or CNAG_02307
   Note: homology;annotation

2. L-threonine ammonia-lyase (2-oxobutanoate-forming) (R00996_m), EC 4.3.1.19
   L-Threonine -> Ammonia + 2-Oxobutanoate  (mitochondria)
   Genes: CNAG_07529 or CNAG_06913 or CNAG_02307
   Note: homology;annotation

3. (R)-2,3-Dihydroxy-3-methylbutanoate:NADP+ oxidoreductase (isomerizing) (R04440_m), EC 1.1.1.86
   NADP+ + (R)-2,3-Dihydroxy-3-methylbutanoate <-> NADPH + H+ + 3-Hydroxy-3-methyl-2-oxobutanoic acid  (mitochondria)
   Genes: CNAG_05725
   Note: homology;annotation

4. (S)-2-Acetolactate methylmutase (R05071_m), EC 1.1.1.86, 5.4.99.3
   (S)-2-Acetolactate <-> 3-Hydroxy-3-methyl-2-oxobutanoic acid  (mitochondria)
   Genes: CNAG_05725
   Note: homology;annotation

5. (R)-2,3-Dihydroxy-3-methylpentanoate:NADP+ oxidoreductase (isomerizing) (R05068_m), EC 1.1.1.86
   NADP+ + (R)-2,3-Dihydroxy-3-methylpentanoate <-> NADPH + H+ + (R)-3-Hydroxy-3-methyl-2-oxopentanoate  (mitochondria)
   Genes: CNAG_05725
   Note: homology;annotation

6. (S)-2-Aceto-2-hydroxybutanoate:NADP+ oxidoreductase (isomerizing) (R05069_m), EC 1.1.1.86, 5.4.99.3
   (S)-2-Aceto-2-hydroxybutanoate <-> (R)-3-Hydroxy-3-methyl-2-oxopentanoate  (mitochondria)
   Genes: CNAG_05725
   Note: homology;annotation

7. L-Leucine:2-oxoglutarate aminotransferase (R01090_c), EC 2.6.1.6, 2.6.1.42, 2.6.1.67
   L-Leucine + 2-Oxoglutarate <-> L-Glutamate + 4-Methyl-2-oxopentanoate  (cytoplasm)
   Genes: CNAG_05664 or CNAG_06370
   Note: homology;annotation

8. L-Valine:2-oxoglutarate aminotransferase (R01214_c), EC 2.6.1.6, 2.6.1.42
   L-Valine + 2-Oxoglutarate <-> L-Glutamate + 3-Methyl-2-oxobutanoic acid  (cytoplasm)
   Genes: CNAG_05664 or CNAG_06370
   Note: homology;annotation

9. L-Isoleucine:2-oxoglutarate aminotransferase (R02199_c), EC 2.6.1.42
   L-Isoleucine + 2-Oxoglutarate <-> L-Glutamate + (S)-3-Methyl-2-oxopentanoic acid  (cytoplasm)
   Genes: CNAG_05664 or CNAG_06370
   Note: homology;annotation

10. acetyl-CoA:3-methyl-2-oxobutanoate C-acetyltransferase (thioester-hydrolysing, carboxymethyl-forming); (R01213_c), EC 2.3.3.13
   H2O + Acetyl-CoA + 3-Methyl-2-oxobutanoic acid -> H+ + CoA + alpha-Isopropylmalate  (cytoplasm)
   Genes: CNAG_05496
   Note: homology;annotation

11. 2-Isopropylmalate hydro-lyase (R03968_c), EC 4.2.1.33
   alpha-Isopropylmalate <-> H2O + 2-Isopropylmaleate  (cytoplasm)
   Genes: CNAG_00237
   Note: homology;annotation

12. 3-Isopropylmalate hydro-lyase (R04001_c), EC 4.2.1.33
   (2R,3S)-3-Isopropylmalate <-> H2O + 2-Isopropylmaleate  (cytoplasm)
   Genes: CNAG_00237
   Note: homology;annotation

13. L-Leucine:2-oxoglutarate aminotransferase (R01090_m), EC 2.6.1.6, 2.6.1.42, 2.6.1.67
   L-Leucine + 2-Oxoglutarate <-> L-Glutamate + 4-Methyl-2-oxopentanoate  (mitochondria)
   Genes: CNAG_05664 or CNAG_06370
   Note: homology;annotation

14. L-Valine:2-oxoglutarate aminotransferase (R01214_m), EC 2.6.1.6, 2.6.1.42
   L-Valine + 2-Oxoglutarate <-> L-Glutamate + 3-Methyl-2-oxobutanoic acid  (mitochondria)
   Genes: CNAG_05664 or CNAG_06370
   Note: homology;annotation

15. L-Isoleucine:2-oxoglutarate aminotransferase (R02199_m), EC 2.6.1.42
   L-Isoleucine + 2-Oxoglutarate <-> L-Glutamate + (S)-3-Methyl-2-oxopentanoic acid  (mitochondria)
   Genes: CNAG_05664 or CNAG_06370
   Note: homology;annotation

16. (R)-2,3-Dihydroxy-3-methylbutanoate hydro-lyase (R04441_m), EC 4.2.1.9
   (R)-2,3-Dihydroxy-3-methylbutanoate -> H2O + 3-Methyl-2-oxobutanoic acid  (mitochondria)
   Genes: CNAG_05497
   Note: homology;annotation

17. (R)-2,3-Dihydroxy-3-methylpentanoate hydro-lyase (R05070_m), EC 4.2.1.9
   (R)-2,3-Dihydroxy-3-methylpentanoate -> H2O + (S)-3-Methyl-2-oxopentanoic acid  (mitochondria)
   Genes: CNAG_05497
   Note: homology;annotation

18. (2R,3S)-3-methylmalate:NAD+ oxidoreductase (R00994_c), EC 1.1.1.85
   NAD+ + D-erythro-3-Methylmalate -> NADH + CO2 + 2-Oxobutanoate  (cytoplasm)
   Genes: CNAG_00450
   Note: homology;annotation

19. (2R,3S)-3-isopropylmalate:NAD+ oxidoreductase (R04426_c), EC 1.1.1.85
   NAD+ + (2R,3S)-3-Isopropylmalate -> NADH + H+ + (2S)-2-Isopropyl-3-oxosuccinate  (cytoplasm)
   Genes: CNAG_00450
   Note: homology;annotation

20. pyruvate:pyruvate acetaldehydetransferase (decarboxylating); (R00226_m), EC 2.2.1.6
   2 Pyruvate + H+ -> CO2 + (S)-2-Acetolactate  (mitochondria)
   Genes: CNAG_00268 or CNAG_06421
   Note: homology;annotation;merlin

Genes: CNAG_07529, CNAG_06913, CNAG_02307, CNAG_05725, CNAG_05664, CNAG_06370, CNAG_05497, CNAG_05496, CNAG_00450, CNAG_00268, CNAG_06421, CNAG_00237